Gemmobacter-aquarius (paromita98/RECONSTRUCTION-OF-GENOME-SCALE-METABOLIC-MODEL): seleno-amino acid detoxification and volatilization III
Organism: Paragemmobacter aquarius
4 reactions and 2 genes.

reaction | equation | compartment | EC | gene rule | PMID
L-methionine methanethiol-lyase (deaminating;2-oxobutanoate-forming) | H2O + L-Methionine → NH3 + MTTL + 2-Oxobutyrate | cytosol | 4.4.1.11 | NZ_CP028918_1_2382797_2381646 | -
Selenomethionine methanethiol-lyase (deaminating) | H2O + Selenomethionine ⇌ NH3 + 2-Oxobutyrate + Methaneselenol | cytosol | 4.4.1.11 | NZ_CP028918_1_2382797_2381646 or NZ_CP028918_1_3195587_3194559 | -
L-methionine methanethiol-lyase | L-Methionine ⇌ MTTL + 2-Aminobut-2-enoate | cytosol | 4.4.1.11 | NZ_CP028918_1_2382797_2381646 | -
2-Aminobut-2-enoate aminohydrolase (spontaneous) | H2O + 2-Aminobut-2-enoate → NH3 + 2-Oxobutyrate | cytosol | 4.4.1.2 | NZ_CP028918_1_2382797_2381646 or NZ_CP028918_1_3195587_3194559 | -

Genes: NZ_CP028918_1_2382797_2381646, NZ_CP028918_1_3195587_3194559